Organism: Lolium perenne
Source: MapMan bin assignment (PLAZA 5.0)

Genes assigned to this bin (32):
V3.Lp_chr1_0G10538, V3.Lp_chr1_0G11328, V3.Lp_chr2_0G13438, V3.Lp_chr2_0G5112, V3.Lp_chr3_0G14626, V3.Lp_chr3_0G15428, V3.Lp_chr3_0G16764, V3.Lp_chr3_0G16766, V3.Lp_chr3_0G16768, V3.Lp_chr3_0G16774, V3.Lp_chr3_0G21116, V3.Lp_chr3_0G21366, V3.Lp_chr3_0G24048, V3.Lp_chr3_0G25842, V3.Lp_chr4_0G13120, V3.Lp_chr4_0G13122, V3.Lp_chr4_0G22744, V3.Lp_chr4_0G23402, V3.Lp_chr4_0G23564, V3.Lp_chr4_0G5396, V3.Lp_chr4_0G6038, V3.Lp_chr4_0G6068, V3.Lp_chr5_0G12016, V3.Lp_chr5_0G12022, V3.Lp_chr5_0G4928,
V3.Lp_chr5_0G5350, V3.Lp_chr5_0G8066, V3.Lp_chr6_0G16100, V3.Lp_chr6_0G16788, V3.Lp_chr7_0.1G1410, V3.Lp_chr7_0.1G4030, V3.Lp_chr7_0.1G4904

MapMan bin: Enzyme classification > EC_4 lyases > EC_4.3 carbon-nitrogen lyase
Identifier: 50.4.3
Parent bin: Enzyme classification > EC_4 lyases
